Fatty acid biosynthesis in Prosthecodimorpha hirschii

Class: Lipid metabolism. Proteins placed by automatic annotation (unreviewed entries).

Member: enoyl-[acyl-carrier-protein] reductase (NADH) (EC 1.3.1.9). Genes: ABB55_13060 (A0A0N8GF12), ABB55_04875 (A0A0P6WAS4), ABB55_07190 (A0A0P6WBP9)
  a 2,3-saturated acyl-[ACP] + NAD(+) = a (2E)-enoyl-[ACP] + NADH + H(+) [RHEA:10240]
Member: beta-ketoacyl-[acyl-carrier-protein] synthase III (EC 2.3.1.180). Genes: fabH (ABB55_24290, A0A0N8GFQ3)
  malonyl-[ACP] + acetyl-CoA + H(+) = 3-oxobutanoyl-[ACP] + CO2 + CoA [RHEA:12080]
Member: 3-hydroxyacyl-[acyl-carrier-protein] dehydratase (EC 4.2.1.59); trans-2-decenoyl-[acyl-carrier-protein] isomerase (EC 5.3.3.14). Genes: fabA (ABB55_13070, A0A0P6WEJ0)
  a (3R)-hydroxyacyl-[ACP] = a (2E)-enoyl-[ACP] + H2O [RHEA:13097]
  (3R)-hydroxydecanoyl-[ACP] = (2E)-decenoyl-[ACP] + H2O [RHEA:41860]
  (2E)-decenoyl-[ACP] = (3Z)-decenoyl-[ACP] [RHEA:23568]
Member: 3-oxoacyl-[acyl-carrier-protein] reductase (EC 1.1.1.100). Genes: ABB55_23860 (A0A0P6WEM0)
  a (3R)-hydroxyacyl-[ACP] + NADP(+) = a 3-oxoacyl-[ACP] + NADPH + H(+) [RHEA:17397]
Member: beta-ketoacyl-[acyl-carrier-protein] synthase I (EC 2.3.1.41); beta-ketoacyl-[acyl-carrier-protein] synthase II (EC 2.3.1.179). Genes: ABB55_23870 (A0A0P6WJA8)
  a fatty acyl-[ACP] + malonyl-[ACP] + H(+) = a 3-oxoacyl-[ACP] + holo-[ACP] + CO2 [RHEA:22836]
  (9Z)-hexadecenoyl-[ACP] + malonyl-[ACP] + H(+) = 3-oxo-(11Z)-octadecenoyl-[ACP] + holo-[ACP] + CO2 [RHEA:55040]
Other members. Genes: acpP (ABB55_23865, A0A0N8GFP3), ABB55_02460 (A0A0P6VWF5)
